Membrane Lipid Metabolism in Dissulfuribacter thermophilus S69
Subsystem of EMBL GEMs Dissulfuribacter thermophilus S69, a genome-scale metabolic model of Dissulfuribacter thermophilus S69. It holds 27 reactions and 5 genes.
The model file names no subsystems; reactions are grouped by the subsystem or pathway that their identifiers have in BiGG, VMH, KEGG or MetaCyc, so a group may be only a fragment of its pathway.

1. Acetyl-CoA carboxylase (ACCOAC), EC 6.4.1.2
   Acetyl-CoA + ATP + Bicarbonate -> ADP + H+ + Malonyl-CoA + Phosphate  (cytosol)

2. Malonyl-CoA-ACP transacylase (MCOATA), EC 2.3.1.86
   Acyl carrier protein + Malonyl-CoA <-> CoA + Malonyl-[acyl-carrier protein]  (cytosol)
   Genes: WP_067615242.1 or (WP_067615242.1 and WP_067616643.1)

3. Fatty acid biosynthesis (n-C12:0) (C120SN)
   Acetoacetyl-ACP + 14 H+ + 4 Malonyl-[acyl-carrier protein] + 10 NADPH -> 4 Acyl carrier protein + 4 CO2 + Dodecanoyl-ACP (n-C12:0ACP) + 5 H2O + 10 NADP+  (cytosol)

4. Acetyl-CoA ACP transacylase (ACOATA), EC 2.3.1.86
   Acyl carrier protein + Acetyl-CoA <-> Acetyl-ACP + CoA  (cytosol)
   Genes: WP_067616641.1 or WP_067616651.1

5. Beta-ketoacyl-ACP synthase (KAS14), EC 2.3.1.86
   Acetyl-ACP + H+ + Malonyl-[acyl-carrier protein] -> Acyl carrier protein + Acetoacetyl-ACP + CO2  (cytosol)
   Genes: WP_067616641.1 or WP_067616651.1

6. Beta-ketoacyl-ACP synthase (2) (KAS15), EC 2.3.1.180
   Acetyl-CoA + H+ + Malonyl-[acyl-carrier protein] -> Acetoacetyl-ACP + CO2 + CoA  (cytosol)
   Genes: WP_067616641.1 or WP_067616651.1

7. Malonyl-ACP decarboxylase (MACPD), EC 4.1.1.87
   H+ + Malonyl-[acyl-carrier protein] -> Acetyl-ACP + CO2  (cytosol)
   Genes: WP_067616641.1 or WP_067616651.1

8. Acyl-CoA dehydrogenase (tetradecanoyl-CoA) (ACOAD6f), EC 1.3.99.3
   FAD + Tetradecanoyl-CoA (n-C14:0CoA) <-> FADH2 + Trans-Tetradec-2-enoyl-CoA  (cytosol)

9. 3-cis-2-trans-enoyl-CoA isomerase (CTECOAI6), EC 5.3.3.8
   Tetradecenoyl-CoA (n-C14:1CoA) <-> Trans-Tetradec-2-enoyl-CoA  (cytosol)
   Genes: WP_067615191.1

10. 3-cis-2-trans-enoyl-CoA isomerase (CTECOAI7), EC 5.3.3.8
   Hexadecenoyl-CoA (n-C16:1CoA) <-> Trans-Hexadec-2-enoyl-CoA  (cytosol)
   Genes: WP_067615191.1

11. 3-cis-2-trans-enoyl-CoA isomerase (CTECOAI8), EC 5.3.3.8
   Octadecenoyl-CoA (n-C18:1CoA) <-> Trans-Octadec-2-enoyl-CoA  (cytosol)
   Genes: WP_067615191.1

12. 3-hydroxyacyl-CoA dehydrogenase (acetoacetyl-CoA) (HACD1), EC 1.1.1.35
   Acetoacetyl-CoA + H+ + NADH <-> (S)-3-Hydroxybutanoyl-CoA + NAD+  (cytosol)

13. 3-hydroxyacyl-CoA dehydrogenase (acetoacetyl-CoA) (HACD1i), EC 1.1.1.35
   (S)-3-Hydroxybutanoyl-CoA + NAD+ -> Acetoacetyl-CoA + H+ + NADH  (cytosol)
   Genes: WP_067615191.1

14. 3-hydroxyacyl-CoA dehydrogenase (3-oxohexanoyl-CoA) (HACD2), EC 1.1.1.35
   3-Oxohexanoyl-CoA + H+ + NADH <-> (S)-3-Hydroxyhexanoyl-CoA + NAD+  (cytosol)

15. 3-hydroxyacyl-CoA dehydrogenase (3-oxohexanoyl-CoA) (HACD2i), EC 1.1.1.35
   (S)-3-Hydroxyhexanoyl-CoA + NAD+ -> 3-Oxohexanoyl-CoA + H+ + NADH  (cytosol)
   Genes: WP_067615191.1

16. 3-hydroxyacyl-CoA dehydrogenase (3-oxooctanoyl-CoA) (HACD3), EC 1.1.1.35
   3-Oxooctanoyl-CoA + H+ + NADH <-> (S)-3-Hydroxyoctanoyl-CoA + NAD+  (cytosol)

17. 3-hydroxyacyl-CoA dehydrogenase (3-oxooctanoyl-CoA) (HACD3i), EC 1.1.1.35
   (S)-3-Hydroxyoctanoyl-CoA + NAD+ -> 3-Oxooctanoyl-CoA + H+ + NADH  (cytosol)
   Genes: WP_067615191.1

18. 3-hydroxyacyl-CoA dehydrogenase (3-oxodecanoyl-CoA) (HACD4), EC 1.1.1.35
   3-Oxodecanoyl-CoA + H+ + NADH <-> (S)-3-Hydroxydecanoyl-CoA + NAD+  (cytosol)

19. 3-hydroxyacyl-CoA dehydrogenase (3-oxodecanoyl-CoA) (HACD4i), EC 1.1.1.35
   (S)-3-Hydroxydecanoyl-CoA + NAD+ -> 3-Oxodecanoyl-CoA + H+ + NADH  (cytosol)
   Genes: WP_067615191.1

20. 3-hydroxyacyl-CoA dehydrogenase (3-oxododecanoyl-CoA) (HACD5), EC 1.1.1.35
   3-Oxododecanoyl-CoA + H+ + NADH <-> (S)-3-Hydroxydodecanoyl-CoA + NAD+  (cytosol)

21. 3-hydroxyacyl-CoA dehydrogenase (3-oxododecanoyl-CoA) (HACD5i), EC 1.1.1.35
   (S)-3-Hydroxydodecanoyl-CoA + NAD+ -> 3-Oxododecanoyl-CoA + H+ + NADH  (cytosol)
   Genes: WP_067615191.1

22. 3-hydroxyacyl-CoA dehydrogenase (3-oxotetradecanoyl-CoA) (HACD6), EC 1.1.1.35
   3-Oxotetradecanoyl-CoA + H+ + NADH <-> (S)-3-Hydroxytetradecanoyl-CoA + NAD+  (cytosol)

23. 3-hydroxyacyl-CoA dehydrogenase (3-oxotetradecanoyl-CoA) (HACD6i), EC 1.1.1.35
   (S)-3-Hydroxytetradecanoyl-CoA + NAD+ -> 3-Oxotetradecanoyl-CoA + H+ + NADH  (cytosol)
   Genes: WP_067615191.1

24. 3-hydroxyacyl-CoA dehydrogenase (3-oxohexadecanoyl-CoA) (HACD7), EC 1.1.1.35
   3-Oxohexadecanoyl-CoA + H+ + NADH <-> (S)-3-Hydroxyhexadecanoyl-CoA + NAD+  (cytosol)

25. 3-hydroxyacyl-CoA dehydrogenase (3-oxohexadecanoyl-CoA) (HACD7i), EC 1.1.1.35
   (S)-3-Hydroxyhexadecanoyl-CoA + NAD+ -> 3-Oxohexadecanoyl-CoA + H+ + NADH  (cytosol)
   Genes: WP_067615191.1

26. 3-hydroxyacyl-CoA dehydrogenase (3-oxooctadecanoyl-CoA), peroxisomal (HACD8), EC 1.1.1.35
   3-Oxooctadecanoyl-CoA + H+ + NADH <-> (S)-3-Hydroxyoctadecanoyl-CoA + NAD+  (cytosol)

27. 3-hydroxyacyl-CoA dehydrogenase (3-oxooctadecanoyl-CoA) (HACD8i), EC 1.1.1.35
   (S)-3-Hydroxyoctadecanoyl-CoA + NAD+ -> 3-Oxooctadecanoyl-CoA + H+ + NADH  (cytosol)
   Genes: WP_067615191.1

Genes: WP_067616641.1, WP_067616651.1, WP_067615191.1, WP_067615242.1, WP_067616643.1